EMBL GEMs Actinophytocola xanthii 11 183: Methylglyoxal Metabolism
Organism: Actinophytocola xanthii 11 183
5 reactions and 8 genes.
The model file names no subsystems; reactions are grouped by the subsystem or pathway that their identifiers have in BiGG, VMH, KEGG or MetaCyc, so a group may be only a fragment of its pathway.

reaction | equation | compartment | EC | gene rule | PMID
Hydroxyacylglutathione hydrolase | H2O + (R)-S-Lactoylglutathione => Reduced glutathione + H+ + D-Lactate | cytosol | 3.1.2.6 | WP_075123486.1 | -
Lacaldehyde reductase (R-propane-1,2-diol forming) | H+ + D-Lactaldehyde + NADH <=> (R)-Propane-1,2-diol + NAD+ | cytosol | 1.1.1.77 | - | -
Methylglyoxal synthase | Dihydroxyacetone phosphate => Methylglyoxal + Phosphate | cytosol | 4.2.3.3 | WP_075124931.1 (can also be spontaneous) | -
Aldose reductase (methylglyoxal) | H+ + Methylglyoxal + NADPH => Acetol + NADP+ | cytosol | 1.1.1.- | WP_075123667.1 or WP_075124774.1 or WP_075126245.1 or WP_075127293.1 or WP_075128141.1 | -
L-Lactaldehyde:NADP+ 1-oxidoreductase | H+ + Methylglyoxal + NADPH => L-Lactaldehyde + NADP+ | cytosol | 1.2.1.49 | WP_075129702.1 | -

Genes: WP_075123667.1, WP_075124774.1, WP_075126245.1, WP_075127293.1, WP_075128141.1, WP_075123486.1, WP_075129702.1, WP_075124931.1